phosphatidylcholine biosynthesis V

Organism: Zea mays Oh43
Source: MaizeGDB_E2P2_Oh43 E2P2 pathway table (computationally predicted pathway/genome database)

Reaction steps:
1. S-adenosyl-L-methionine + a phosphatidylethanolamine => a phosphatidyl-N-methylethanolamine + S-adenosyl-L-homocysteine + H+ (EC 2.1.1.17; 2.1.1.17-RXN)
   enzyme: phosphatidylethanolamine N-methyltransferase, encoded by Zm00039ab112590, Zm00039ab198710, Zm00039ab338250
2. S-adenosyl-L-methionine + a phosphatidyl-N-methylethanolamine => a phosphatidyl-N-dimethylethanolamine + H+ + S-adenosyl-L-homocysteine (EC 2.1.1.71; 2.1.1.71-RXN)
   enzyme: phosphatidyl-N-methylethanolamine N-methyltransferase, encoded by Zm00039ab188160
3. S-adenosyl-L-methionine + a phosphatidyl-N-dimethylethanolamine => a phosphatidylcholine + S-adenosyl-L-homocysteine + H+ (EC 2.1.1.71; RXN4FS-2)
   enzyme: phosphatidyl-N-methylethanolamine N-methyltransferase, encoded by Zm00039ab188160

Genes (4): Zm00039ab112590, Zm00039ab198710, Zm00039ab338250, Zm00039ab188160

Identifier: PWY-6825
Pathway class: Phosphatidylcholine Biosynthesis
Linked pathways: a phosphatidylethanolamine -> phosphatidylserine and phosphatidylethanolamine biosynthesis I
Evidence in the reference record: computational
